L-arginine biosynthesis in Methylobacterium gnaphalii

Class: Amino-acid biosynthesis. Proteins placed by automatic annotation (unreviewed entries).

Sub-pathway: N(2)-acetyl-L-ornithine from L-glutamate
Step 1 of 4: amino-acid N-acetyltransferase (EC 2.3.1.1); glutamate N-acetyltransferase (EC 2.3.1.35). Genes: argJ (MGN01_28250, A0A512JLZ2)
  L-glutamate + acetyl-CoA = N-acetyl-L-glutamate + CoA + H(+) [RHEA:24292]
  N(2)-acetyl-L-ornithine + L-glutamate = N-acetyl-L-glutamate + L-ornithine [RHEA:15349]
Step 2 of 4: acetylglutamate kinase (EC 2.7.2.8). Genes: argB (MGN01_39570, A0A512JQ92)
  N-acetyl-L-glutamate + ATP = N-acetyl-L-glutamyl 5-phosphate + ADP [RHEA:14629]
Step 3 of 4: N-acetyl-gamma-glutamyl-phosphate reductase (EC 1.2.1.38). Genes: argC (MGN01_33470, A0A512JNI5)
  N-acetyl-L-glutamate 5-semialdehyde + phosphate + NADP(+) = N-acetyl-L-glutamyl 5-phosphate + NADPH + H(+) [RHEA:21588]
Step 4 of 4: acetylornithine transaminase (EC 2.6.1.11). Genes: argD (MGN01_02820, A0A512JES3)
  N(2)-acetyl-L-ornithine + 2-oxoglutarate = N-acetyl-L-glutamate 5-semialdehyde + L-glutamate [RHEA:18049]

Sub-pathway: carbamoyl phosphate from bicarbonate
Step 1 of 1: carbamoyl-phosphate synthase (glutamine-hydrolyzing) (EC 6.3.5.5). Genes: carA (MGN01_19160, A0A512JJD2)
  hydrogencarbonate + L-glutamine + 2 ATP + H2O = carbamoyl phosphate + L-glutamate + 2 ADP + phosphate + 2 H(+) [RHEA:18633]
  L-glutamine + H2O = L-glutamate + NH4(+) [RHEA:15889]
Step 1 of 1: carbamoyl-phosphate synthase (glutamine-hydrolyzing) (EC 6.3.5.5); carbamoyl-phosphate synthase (ammonia) (EC 6.3.4.16). Genes: carB (MGN01_19120, A0A512JJD4)
  hydrogencarbonate + L-glutamine + 2 ATP + H2O = carbamoyl phosphate + L-glutamate + 2 ADP + phosphate + 2 H(+) [RHEA:18633]
  hydrogencarbonate + NH4(+) + 2 ATP = carbamoyl phosphate + 2 ADP + phosphate + 2 H(+) [RHEA:18029]

Sub-pathway: L-arginine from L-ornithine and carbamoyl phosphate
Step 2 of 3: argininosuccinate synthase (EC 6.3.4.5). Genes: argG (MGN01_39360, A0A512JQ71)
  L-citrulline + L-aspartate + ATP = 2-(N(omega)-L-arginino)succinate + AMP + diphosphate + H(+) [RHEA:10932]
Step 3 of 3: argininosuccinate lyase (EC 4.3.2.1). Genes: argH (MGN01_13890, A0A512JHW7)
  2-(N(omega)-L-arginino)succinate = fumarate + L-arginine [RHEA:24020]
